Target: CDKN1C
Organism: Homo sapiens
Evidence: text mining, prediction, high-throughput screens or automatic expansion of pathway diagrams; not curated as such by hand
Identifier: P49918
Protein name: Cyclin-dependent kinase inhibitor 1C

Text-mined or predicted regulation:
- TGFB1 (Transforming growth factor beta-1 proprotein) acts on CDKN1C [Sparser; PMID 23470457]
- Signalling regulators without a cited paper, each acts on CDKN1C: ABL1, JAK2, LYN, PTK6, SRC [Reactome]
- TP73 (Tumor protein p73) induces transcription of CDKN1C [ExTRI, GEREDB; PMID 11891335, 15985436, 16405903, 17045206, 18513743]
- EZH2 (Histone-lysine N-methyltransferase EZH2) induces transcription of CDKN1C [ExTRI; PMID 19340297, 22821416]
- FOXO3 (Forkhead box protein O3) induces transcription of CDKN1C [ExTRI, GEREDB; PMID 18312651]
- HIF1A (Hypoxia-inducible factor 1-alpha) induces transcription of CDKN1C [GEREDB; PMID 20138114]
- NR4A2 (Nuclear receptor subfamily 4 group A member 2) induces transcription of CDKN1C [GEREDB; PMID 14671317]
- PLAGL1 (Zinc finger protein PLAGL1) induces transcription of CDKN1C [GEREDB; PMID 15888726]
- SMARCA1 (SWI/SNF-related matrix-associated actin-dependent regulator of chromatin subfamily A member 1) induces transcription of CDKN1C [ExTRI; PMID 9032395]
- SSRP1 (FACT complex subunit SSRP1) induces transcription of CDKN1C [ExTRI; PMID 17173074]
- Transcription factors without a cited paper, each regulates transcription of CDKN1C: E2F4, TFAP2C [PAZAR, DoRothEA confidence D]; RAD21 [ENCODE-proximal]; ZHX1 [ReMap, DoRothEA confidence D]
- Phosphorylation at Tyr91 by ABL1 [Reactome]; LYN [Reactome]; PTK6 [Reactome]; SRC [Reactome]; JAK2 [Reactome]
- Phosphorylation at Thr310 by CDKN1C [Sparser; PMID 23470457]; TGFB1 [Sparser; PMID 23470457]